Pathway: Porphyrin metabolism - Sporomusa silvacetica
KEGG pathway ssid00860
Organism: Sporomusa silvacetica (Prokaryotes > Bacteria > other Bacillota > Sporomusa)
Genes are placed on KEGG's reference pathway by orthology. The organism may not use every step.
Only part of this genome's gene assignments is listed here.
Class: Metabolism > Metabolism of cofactors and vitamins

[Heme biosynthesis, archaea, siroheme => heme (module M00847, complete in this genome)]
1. Siroheme => 12,18-Didecarboxysiroheme. Siroheme <=> 12,18-Didecarboxysiroheme + 2 CO2 (R12000, EC 4.1.1.111). Catalysed by siroheme decarboxylase: SPSIL_019140.
2. 12,18-Didecarboxysiroheme <=> Fe-coproporphyrin III (R12001). Catalysed by Fe-coproporphyrin III synthase: mftC_4 (SPSIL_044430).
3. Fe-coproporphyrin III => Heme. Fe-coproporphyrin III + 2 S-Adenosyl-L-methionine <=> Heme + 2 CO2 + 2 5'-Deoxyadenosine + 2 L-Methionine (R12002, EC 1.3.98.6). Catalysed by AdoMet-dependent heme synthase: mftC_1 (SPSIL_006270), mftC_3 (SPSIL_020690).

[Cobalamin biosynthesis, anaerobic, uroporphyrinogen III => sirohydrochlorin => cobyrinate a,c-diamide (module M00924, partly present)]
1. Uroporphyrinogen III => Precorrin 2. 2 S-Adenosyl-L-methionine + Uroporphyrinogen III <=> 2 S-Adenosyl-L-homocysteine + Precorrin 2 (R03194, EC 2.1.1.107). Catalysed by uroporphyrinogen III methyltransferase / synthase: cysG (SPSIL_050400).
2. Precorrin 2 => Sirohydrochlorin. Precorrin 2 + NAD+ <=> Sirohydrochlorin + NADH + H+ (R03947, EC 1.3.1.76). Catalysed by precorrin-2 dehydrogenase: sirC (SPSIL_050430).
3. Sirohydrochlorin => Cobalt-sirohydrochlorin. Sirohydrochlorin + Cobalt ion <=> Cobalt-sirohydrochlorin + 2 H+ (R05807, EC 4.99.1.3). Catalysed by sirohydrochlorin cobaltochelatase: cbiK_1 (SPSIL_008190), cbiK_2 (SPSIL_008210).
4. Cobalt-sirohydrochlorin => Cobalt-factor III. Cobalt-sirohydrochlorin + S-Adenosyl-L-methionine <=> Cobalt-factor III + S-Adenosyl-L-homocysteine (R05808, EC 2.1.1.151). Catalysed by precorrin-2/cobalt-factor-2 C20-methyltransferase: cbiL (SPSIL_052810).
5. Cobalt-factor III => Cobalt-precorrin 4. S-Adenosyl-L-methionine + Cobalt-factor III + Reduced acceptor <=> S-Adenosyl-L-homocysteine + Cobalt-precorrin 4 + Acceptor (R11580, EC 2.1.1.272). Catalysed by precorrin-3B C17-methyltransferase / cobalt-factor III methyltransferase: cbiH (SPSIL_021220).
6. Cobalt-precorrin 4 => Cobalt-precorrin 5A. Cobalt-precorrin 4 + S-Adenosyl-L-methionine <=> Cobalt-precorrin 5A + S-Adenosyl-L-homocysteine (R05810, EC 2.1.1.271). Catalysed by precorrin-4/cobalt-precorrin-4 C11-methyltransferase: cbiF (SPSIL_021200).
7. Cobalt-precorrin 5A => Cobalt-precorrin 5B. Cobalt-precorrin 5A + H2O <=> Cobalt-precorrin 5B + Acetaldehyde (R07772, EC 3.7.1.12). Catalysed by cobalt-precorrin 5A hydrolase: cbiG (SPSIL_021210).
8. Cobalt-precorrin 5B => Cobalt-precorrin 6. Cobalt-precorrin 5B + S-Adenosyl-L-methionine <=> Cobalt-precorrin 6 + S-Adenosyl-L-homocysteine (R07773, EC 2.1.1.195). Catalysed by cobalt-precorrin-5B (C1)-methyltransferase: cbiD (SPSIL_021170).
9. Cobalt-precorrin 6 => Cobalt-dihydro-precorrin 6. Cobalt-precorrin 6 + NADH + H+ <=> Cobalt-dihydro-precorrin 6 + NAD+ (R05812, EC 1.3.1.106). Catalysed by precorrin-6A/cobalt-precorrin-6A reductase: cbiJ (SPSIL_021230).
10. Cobalt-dihydro-precorrin 6 => Cobalt-precorrin 7. Reaction R07774.
11. Cobalt-precorrin 7 => Cobalt-precorrin 8. Cobalt-precorrin 7 + S-Adenosyl-L-methionine <=> Cobalt-precorrin 8 + S-Adenosyl-L-homocysteine (R07775, EC 2.1.1.289). Catalysed by cobalt-precorrin-7 (C5)-methyltransferase: cbiET (SPSIL_021180).
12. Cobalt-precorrin 8 <=> Cobyrinate (R05814, EC 5.4.99.60). Catalysed by precorrin-8X/cobalt-precorrin-8 methylmutase: cbiC (SPSIL_021240).
13. Cobyrinate => Cob(II)yrinate a,c diamide. Cobyrinate + 2 L-Glutamine + 2 ATP + 2 H2O <=> Cob(II)yrinate a,c diamide + 2 L-Glutamate + 2 ADP + 2 Orthophosphate (R05815, EC 6.3.5.11). Catalysed by cobyrinic acid a,c-diamide synthase: cbiA (SPSIL_021250).

[Cobalamin biosynthesis, cobyrinate a,c-diamide => cobalamin (module M00122, partly present)]
1. Cob(II)yrinate a,c diamide => Adenosyl cobyrinate a,c diamide. 2 ATP + 2 Cob(II)yrinate a,c diamide + [Reduced NADPH---hemoprotein reductase] <=> 2 Triphosphate + 2 Adenosyl cobyrinate a,c diamide + [Oxidized NADPH---hemoprotein reductase] (R12184, EC 2.5.1.17). Catalysed by cob(I)alamin adenosyltransferase: yvqK (SPSIL_024950); cob(I)alamin adenosyltransferase: cobO (SPSIL_008300).
2. Adenosyl cobyrinate a,c diamide => Adenosyl cobyrinate hexaamide. Adenosyl cobyrinate a,c diamide + 4 L-Glutamine + 4 ATP + 4 H2O <=> Adenosyl cobyrinate hexaamide + 4 L-Glutamate + 4 Orthophosphate + 4 ADP (R05225, EC 6.3.5.10). Catalysed by adenosylcobyric acid synthase: cobQ (SPSIL_021270).
3. Adenosyl cobyrinate hexaamide => Adenosyl cobinamide. ATP + Adenosyl cobyrinate hexaamide + (R)-1-Aminopropan-2-ol <=> ADP + Orthophosphate + Adenosyl cobinamide (R07302, EC 6.3.1.10). Catalysed by adenosylcobinamide-phosphate synthase: cobD_1 (SPSIL_021280).
4. Adenosyl cobinamide => Adenosyl cobinamide phosphate. Adenosyl cobinamide + ATP <=> Adenosyl cobinamide phosphate + ADP (R05221, EC 2.7.1.156). Catalysed by adenosylcobinamide kinase / adenosylcobinamide-phosphate guanylyltransferase: cobU (SPSIL_021260). Alternatively: Adenosyl cobinamide + GTP <=> Adenosyl cobinamide phosphate + GDP (R06558, EC 2.7.1.156). Catalysed by adenosylcobinamide kinase / adenosylcobinamide-phosphate guanylyltransferase: cobU.
Alternative to steps 3-4: Adenosyl cobyrinate hexaamide => Adenosyl cobinamide phosphate. Adenosyl cobyrinate hexaamide + D-1-Aminopropan-2-ol O-phosphate + ATP <=> Adenosyl cobinamide phosphate + ADP + Orthophosphate (R06529, EC 6.3.1.10). Catalysed by adenosylcobinamide-phosphate synthase: cobD_1.
5. Adenosyl cobinamide phosphate => Adenosine-GDP-cobinamide. Adenosyl cobinamide phosphate + GTP <=> Adenosine-GDP-cobinamide + Diphosphate (R05222, EC 2.7.7.62). Catalysed by adenosylcobinamide kinase / adenosylcobinamide-phosphate guanylyltransferase: cobU.
6. New starting compound: Dimethylbenzimidazole => N1-(5-Phospho-alpha-D-ribosyl)-5,6-dimethylbenzimidazole. Nicotinate D-ribonucleotide + Dimethylbenzimidazole <=> Nicotinate + N1-(5-Phospho-alpha-D-ribosyl)-5,6-dimethylbenzimidazole + H+ (R04148, EC 2.4.2.21). Catalysed by nicotinate-nucleotide--dimethylbenzimidazole phosphoribosyltransferase: cobT_3 (SPSIL_047230).
7. N1-(5-Phospho-alpha-D-ribosyl)-5,6-dimethylbenzimidazole => alpha-Ribazole. Reaction R04594.
8. Adenosine-GDP-cobinamide + alpha-Ribazole => Cobamide coenzyme. Cobamide coenzyme + GMP <=> Adenosine-GDP-cobinamide + alpha-Ribazole (R05223, EC 2.7.8.26). Catalysed by adenosylcobinamide-GDP ribazoletransferase: cobS (SPSIL_021290).

[Heme biosynthesis, plants and bacteria, glutamate => heme (module M00121, partly present)]
1. L-Glutamate => L-Glutamyl-tRNA(Glu). tRNA(Glu) + L-Glutamate + ATP <=> L-Glutamyl-tRNA(Glu) + Diphosphate + AMP (R05578, EC 6.1.1.17). Catalysed by glutamyl-tRNA synthetase: gltX1_1 (SPSIL_034610), gltX1_2 (SPSIL_043960).
2. L-Glutamyl-tRNA(Glu) => (S)-4-Amino-5-oxopentanoate. L-Glutamyl-tRNA(Glu) + NADPH + H+ <=> (S)-4-Amino-5-oxopentanoate + tRNA(Glu) + NADP+ (R04109, EC 1.2.1.70). Catalysed by glutamyl-tRNA reductase: hemA (SPSIL_050420).
3. (S)-4-Amino-5-oxopentanoate => 5-Aminolevulinate. 5-Aminolevulinate <=> (S)-4-Amino-5-oxopentanoate (R02272, EC 5.4.3.8). Catalysed by glutamate-1-semialdehyde 2,1-aminomutase: hemL (SPSIL_050380).
4. 5-Aminolevulinate => Porphobilinogen. 2 5-Aminolevulinate <=> Porphobilinogen + 2 H2O (R00036, EC 4.2.1.24). Catalysed by porphobilinogen synthase: hemB (SPSIL_050390).
5. Porphobilinogen => Hydroxymethylbilane. 4 Porphobilinogen + H2O <=> Hydroxymethylbilane + 4 Ammonia (R00084, EC 2.5.1.61). Catalysed by hydroxymethylbilane synthase: hemC (SPSIL_050410).
6. Hydroxymethylbilane => Uroporphyrinogen III. Hydroxymethylbilane <=> Uroporphyrinogen III + H2O (R03165, EC 4.2.1.75). Catalysed by uroporphyrinogen III methyltransferase / synthase: cysG.
7. Uroporphyrinogen III => Coproporphyrinogen III. Uroporphyrinogen III <=> Coproporphyrinogen III + 4 CO2 (R03197, EC 4.1.1.37). Catalysed by uroporphyrinogen decarboxylase: hemE_5 (SPSIL_010190), hemE_8 (SPSIL_010680), hemE_9 (SPSIL_010720), hemE_11 (SPSIL_010940), hemE_12 (SPSIL_011190), hemE_14 (SPSIL_011610), SPSIL_045460.
8. Coproporphyrinogen III => Protoporphyrinogen IX. Reaction R03220 or R06895.
9. Protoporphyrinogen IX => Protoporphyrin. Reaction R03222 or R09489 or R12605.
10. Protoporphyrin => Heme. Reaction R00310.

[Cobalamin biosynthesis, aerobic, uroporphyrinogen III => precorrin 2 => cobyrinate a,c-diamide (module M00925, partly present)]
1. Uroporphyrinogen III => Precorrin 2. Reaction R03194 (cysG), as in step 1 of module M00924.
2. Precorrin 2 => Precorrin 3A. S-Adenosyl-L-methionine + Precorrin 2 <=> S-Adenosyl-L-homocysteine + Precorrin 3A + H+ (R03948, EC 2.1.1.130). Catalysed by precorrin-2/cobalt-factor-2 C20-methyltransferase: cbiL.
3. Precorrin 3A => Precorrin 3B. Reaction R05217.
4. Precorrin 3B => Precorrin 4. S-Adenosyl-L-methionine + Precorrin 3B <=> S-Adenosyl-L-homocysteine + Precorrin 4 (R05180, EC 2.1.1.131). Catalysed by precorrin-3B C17-methyltransferase / cobalt-factor III methyltransferase: cbiH.
5. Precorrin 4 => Precorrin 5. S-Adenosyl-L-methionine + Precorrin 4 <=> S-Adenosyl-L-homocysteine + Precorrin 5 (R05181, EC 2.1.1.133). Catalysed by precorrin-4/cobalt-precorrin-4 C11-methyltransferase: cbiF.
6. Precorrin 5 => Precorrin 6X. Reaction R05219.
7. Precorrin 6X => Precorrin 6Y. Precorrin 6Y + NADP+ <=> Precorrin 6X + NADPH + H+ (R05150, EC 1.3.1.54). Catalysed by precorrin-6A/cobalt-precorrin-6A reductase: cbiJ.
8. Precorrin 6Y => Precorrin 8X. Reaction R05149.
9. Precorrin 8X <=> Hydrogenobyrinate (R05177, EC 5.4.99.61). Catalysed by precorrin-8X/cobalt-precorrin-8 methylmutase: cbiC.
10. Hydrogenobyrinate => Hydrogenobyrinate a,c diamide. Hydrogenobyrinate + 2 L-Glutamine + 2 ATP + 2 H2O <=> Hydrogenobyrinate a,c diamide + 2 Orthophosphate + 2 L-Glutamate + 2 ADP (R05224, EC 6.3.5.9). Catalysed by cobyrinic acid a,c-diamide synthase: cbiA.
11. Hydrogenobyrinate a,c diamide => Cob(II)yrinate a,c diamide. Reaction R05227.

[Further reactions]
Cob(I)yrinate a,c diamide => Adenosyl cobyrinate a,c diamide. Cob(I)yrinate a,c diamide + ATP <=> Adenosyl cobyrinate a,c diamide + Triphosphate (R05220, EC 2.5.1.17). Catalysed by cob(I)alamin adenosyltransferase: yvqK; cob(I)alamin adenosyltransferase: cobO.
Uroporphyrinogen I => Coproporphyrinogen I. Uroporphyrinogen I <=> Coproporphyrinogen I + 4 CO2 (R04972, EC 4.1.1.37). Catalysed by uroporphyrinogen decarboxylase: hemE_5, hemE_8, hemE_9, hemE_11, hemE_12, hemE_14, SPSIL_045460.
Cob(I)alamin => Cobamide coenzyme. ATP + Cob(I)alamin <=> Triphosphate + Cobamide coenzyme (R01492, EC 2.5.1.17). Catalysed by cob(I)alamin adenosyltransferase: yvqK; cob(I)alamin adenosyltransferase: cobO.
L-Threonine => L-Threonine O-3-phosphate. L-Threonine + ATP <=> L-Threonine O-3-phosphate + ADP (R06531, EC 2.7.1.177). Catalysed by L-threonine kinase: pduX (SPSIL_021300).
L-Threonine O-3-phosphate => D-1-Aminopropan-2-ol O-phosphate. L-Threonine O-3-phosphate <=> D-1-Aminopropan-2-ol O-phosphate + CO2 (R06530, EC 4.1.1.81). Catalysed by threonine-phosphate decarboxylase: cobD_2 (SPSIL_021310).
Cobinamide => Adenosyl cobinamide. ATP + Cobinamide <=> Triphosphate + Adenosyl cobinamide (R07268, EC 2.5.1.17). Catalysed by cob(I)alamin adenosyltransferase: yvqK; cob(I)alamin adenosyltransferase: cobO.

[Modules complete in this genome]
Heme biosynthesis, archaea, siroheme => heme (M00847)
